Organism: Cardamine hirsuta
Source: MapMan bin assignment (PLAZA 5.0)

Genes assigned to this bin (1):
- CARHR258410

MapMan bin: Coenzyme metabolism > NAD/NADP biosynthesis > de-novo pathway > quinolinate synthase
Identifier: 7.9.1.2
Parent bin: Coenzyme metabolism > NAD/NADP biosynthesis > de-novo pathway
